One subsystem of Worm-GEM, a genome-scale metabolic model of Caenorhabditis elegans, version 2.1.0: 8 reactions and 12 genes.

1. acyl-CoA oxidase ((13Z)-eicosenoyl-CoA), EC 1.3.3.6
   (13Z)-eicosenoyl-CoA + FAD => FADH2 + trans,cis-2,13-eicosadienoyl-CoA  (peroxisome)
   Genes: acox-3 or acox-1.1 or acox-1.2 or acox-1.3 or acox-1.4

2. enoyl-CoA hydratase (trans,cis-2,13-eicosadienoyl-CoA), EC 4.2.1.17
   H2O + trans,cis-2,13-eicosadienoyl-CoA => 3(S)-hydroxy-13-cis-eicosenoyl-CoA  (peroxisome)
   Genes: (ech-1.1 or ech-1.2) and (ech-8 or ech-9) and ech-4

3. 3-hydroxyacyl-CoA dehydrogenase (3(S)-hydroxy-13-cis-eicosenoyl-CoA), EC 1.1.1.35, 1.1.1.211
   3(S)-hydroxy-13-cis-eicosenoyl-CoA + NAD+ => 3-oxo-13-cis-eicosenoyl-CoA + H+ + NADH  (peroxisome)
   Genes: (ech-8 or ech-9) and dhs-28

4. acetyl-CoA C-acyltransferase (3-oxo-13-cis-eicosenoyl-CoA), EC 2.3.1.16
   3-oxo-13-cis-eicosenoyl-CoA + CoA => acetyl-CoA + cis-vaccenoyl-CoA  (peroxisome)
   Genes: hum-2

5. acyl-CoA oxidase (cis-vaccenoyl-CoA), EC 1.3.3.6
   cis-vaccenoyl-CoA + FAD => FADH2 + trans,cis-octadeca-2,11-dienoyl-CoA  (peroxisome)
   Genes: acox-3 or acox-1.1 or acox-1.2 or acox-1.3 or acox-1.4

6. enoyl-CoA hydratase (trans,cis-octadeca-2,11-dienoyl-CoA), EC 4.2.1.17
   H2O + trans,cis-octadeca-2,11-dienoyl-CoA => (S)-3-hydroxy-11-cis-octadecenoyl-CoA  (peroxisome)
   Genes: (ech-1.1 or ech-1.2) and (ech-8 or ech-9) and ech-4

7. 3-hydroxyacyl-CoA dehydrogenase ((S)-3-hydroxy-11-cis-octadecenoyl-CoA), EC 1.1.1.35, 1.1.1.211
   (S)-3-hydroxy-11-cis-octadecenoyl-CoA + NAD+ => 3-oxo-11-cis-octadecenoyl-CoA + H+ + NADH  (peroxisome)
   Genes: (ech-8 or ech-9) and dhs-28

8. acetyl-CoA C-acyltransferase (3-oxo-11-cis-octadecenoyl-CoA), EC 2.3.1.16
   3-oxo-11-cis-octadecenoyl-CoA + CoA => acetyl-CoA + palmitoleoyl-CoA  (peroxisome)
   Genes: hum-2

Subsystem: Beta oxidation of unsaturated fatty acids (n-7) (peroxisomal)